# Phytohormone action > strigolactone > biosynthesis > carotenoid cleavage dioxygenase (CCD8)

Organism: Elaeis guineensis
Source: MapMan bin assignment (PLAZA 5.0)

Genes assigned to this bin (2):
- p5.00_sc00059_p0066
- p5.00_sc00310_p0011

Identifier: 11.9.1.3
Parent bin: Phytohormone action > strigolactone > biosynthesis
